# Protein biosynthesis > aminoacyl-tRNA synthetase activities > glutamyl-tRNA-dependent amidotransferase complex > component GatA

Organism: Utricularia gibba
Source: MapMan bin assignment (PLAZA 5.0)

Genes assigned to this bin (1):
- unitig_22.g6850

Identifier: 17.2.8.1
Parent bin: Protein biosynthesis > aminoacyl-tRNA synthetase activities > glutamyl-tRNA-dependent amidotransferase complex
